Organism: Desulfococcus multivorans DSM 2059, genome GCF_002009335.2 (Thermodesulfobacteriota); 2 of 3 orthologous groups of one pathway present.

- SrkA, Homoserine kinase (COG2334; EC 2.7.1.39): B2D07_RS15070 (WP_020877624.1, 321 aa)
- ThrC, Threonine synthase (COG0498; EC 4.2.3.1): B2D07_RS03735 (WP_020877365.1, 367 aa), B2D07_RS05190 (WP_020877004.1, 500 aa)
Not found in this genome: ThrB (COG0083)

Pathway or system: Threonine biosynthesis.
